Organism: Calamus simplicifolius
Source: MapMan bin assignment (PLAZA 5.0)

Genes assigned to this bin (1):
- CALSI_Maker00010588

MapMan bin: Coenzyme metabolism > iron-sulfur cluster assembly machinery > plastidial SUF system > transfer phase > redox-dependent regulator (BolA4)
Identifier: 7.11.1.2.5
Parent bin: Coenzyme metabolism > iron-sulfur cluster assembly machinery > plastidial SUF system > transfer phase
